A KEGG organism pathway
Organism: Corynebacterium aurimucosum (Prokaryotes > Bacteria > Actinomycetota > Corynebacterium)
The steps and any description are KEGG's general ones. This genome's genes are matched to them by orthology.

Genes
  ddlA (cauri_1160): D-alanine-D-alanine ligase [K01921; EC 6.3.2.4]
  alr (cauri_0462): Alanine racemase [K01775; EC 5.1.1.1]
  murF (cauri_1671): UDP-N-acetylmuramoylalanyl-D-glutamyl-2,6-diaminopimelate--D-alanyl-D-alanine ligase [K01929; EC 6.3.2.10]
  mraY (cauri_1670): phospho-N-acetylmuramoyl-pentapeptide-transferase [K01000; EC 2.7.8.13]
  murG (cauri_1667): N-acetylglucosamine transferase [K02563; EC 2.4.1.227]

This pathway is Vancomycin resistance - Corynebacterium aurimucosum.
KEGG pathway car01502
Class: Human Diseases > Drug resistance: antimicrobial
